Galactose metabolism in Streptomyces taklimakanensis

Class: Carbohydrate metabolism. Proteins placed by automatic annotation (unreviewed entries).

Member: galactokinase (EC 2.7.1.6). Genes: galK (F0L17_09750, A0A6G2BAV1)
  alpha-D-galactose + ATP = alpha-D-galactose 1-phosphate + ADP + H(+) [RHEA:13553]
Member: UDP-glucose--hexose-1-phosphate uridylyltransferase (EC 2.7.7.12). Genes: galT (F0L17_09760, A0A6G2BAW5)
  alpha-D-galactose 1-phosphate + UDP-alpha-D-glucose = alpha-D-glucose 1-phosphate + UDP-alpha-D-galactose [RHEA:13989]
Member: UDP-glucose 4-epimerase (EC 5.1.3.2). Genes: galE (F0L17_07780, A0A6G2B9U2), galE (F0L17_09755, A0A6G2BBA1)
  UDP-alpha-D-glucose = UDP-alpha-D-galactose [RHEA:22168]
